A KEGG organism pathway
Organism: Helicobacter enhydrae (Prokaryotes > Bacteria > Campylobacterota > Helicobacter)
The steps and any description are KEGG's general ones. This genome's genes are matched to them by orthology.

[Reactions]
* L-Asparagine => L-Aspartate. L-Asparagine + H2O <=> L-Aspartate + Ammonia (R00485, EC 3.5.1.1). Catalysed by L-asparaginase: BBW65_02810.
* Glycine <=> L-Serine. 5,10-Methylenetetrahydrofolate + Glycine + H2O <=> Tetrahydrofolate + L-Serine (R00945, EC 2.1.2.1). Catalysed by glycine hydroxymethyltransferase: glyA (BBW65_07295).

This pathway is Cyanoamino acid metabolism - Helicobacter enhydrae.
KEGG pathway het00460
Class: Metabolism > Metabolism of other amino acids
